# Peptidoglycan biosynthesis - Planococcus sp. Y42
KEGG pathway pmar00550
Organism: Planococcus sp. Y42 (Prokaryotes > Bacteria > Bacilli > Planococcus)
Projected from a reference pathway through KEGG orthologs, so not all of it need apply to this organism.
Class: Metabolism > Glycan biosynthesis and metabolism

[Reactions]
- UDP-N-acetyl-alpha-D-glucosamine => UDP-N-acetyl-3-(1-carboxyvinyl)-D-glucosamine. Phosphoenolpyruvate + UDP-N-acetyl-alpha-D-glucosamine <=> UDP-N-acetyl-3-(1-carboxyvinyl)-D-glucosamine + Orthophosphate (R00660, EC 2.5.1.7). Catalysed by UDP-N-acetylglucosamine 1-carboxyvinyltransferase: B0X71_14955, B0X71_15095.
- UDP-N-acetyl-3-(1-carboxyvinyl)-D-glucosamine => UDP-N-acetylmuramate. UDP-N-acetylmuramate + NAD+ <=> UDP-N-acetyl-3-(1-carboxyvinyl)-D-glucosamine + NADH + H+ (R03191, EC 1.3.1.98). Catalysed by UDP-N-acetylmuramate dehydrogenase: B0X71_02450.
- UDP-N-acetylmuramate => UDP-N-acetylmuramoyl-L-alanine. ATP + UDP-N-acetylmuramate + L-Alanine <=> ADP + Orthophosphate + UDP-N-acetylmuramoyl-L-alanine (R03193, EC 6.3.2.8). Catalysed by UDP-N-acetylmuramate--alanine ligase: B0X71_06570.
- UDP-N-acetylmuramoyl-L-alanine => UDP-N-acetylmuramoyl-L-alanyl-D-glutamate. ATP + UDP-N-acetylmuramoyl-L-alanine + D-Glutamate <=> ADP + Orthophosphate + UDP-N-acetylmuramoyl-L-alanyl-D-glutamate (R02783, EC 6.3.2.9). Catalysed by UDP-N-acetylmuramoylalanine--D-glutamate ligase: B0X71_12345.
- UDP-N-acetylmuramoyl-L-alanyl-D-glutamate => UDP-N-acetylmuramoyl-L-alanyl-gamma-D-glutamyl-L-lysine. ATP + UDP-N-acetylmuramoyl-L-alanyl-D-glutamate + L-Lysine <=> ADP + Orthophosphate + UDP-N-acetylmuramoyl-L-alanyl-gamma-D-glutamyl-L-lysine (R02786, EC 6.3.2.7). Catalysed by UDP-N-acetylmuramoyl-L-alanyl-D-glutamate-L-lysine ligase: B0X71_12800.
- UDP-N-acetylmuramoyl-L-alanyl-gamma-D-glutamyl-L-lysine + D-Alanyl-D-alanine => UDPMurNAc(oyl-L-Ala-D-gamma-Glu-L-Lys-D-Ala-D-Ala). ATP + UDP-N-acetylmuramoyl-L-alanyl-gamma-D-glutamyl-L-lysine + D-Alanyl-D-alanine <=> ADP + Orthophosphate + UDPMurNAc(oyl-L-Ala-D-gamma-Glu-L-Lys-D-Ala-D-Ala) (R04573, EC 6.3.2.10). Catalysed by UDP-N-acetylmuramoyl-tripeptide--D-alanyl-D-alanine ligase: B0X71_02675.
- UDPMurNAc(oyl-L-Ala-D-gamma-Glu-L-Lys-D-Ala-D-Ala) + di-trans,poly-cis-Undecaprenyl phosphate => MurAc(oyl-L-Ala-D-gamma-Glu-L-Lys-D-Ala-D-Ala)-diphospho-undecaprenol. UDPMurNAc(oyl-L-Ala-D-gamma-Glu-L-Lys-D-Ala-D-Ala) + di-trans,poly-cis-Undecaprenyl phosphate <=> UMP + MurAc(oyl-L-Ala-D-gamma-Glu-L-Lys-D-Ala-D-Ala)-diphospho-undecaprenol (R05629, EC 2.7.8.13). Catalysed by phospho-N-acetylmuramoyl-pentapeptide-transferase: B0X71_12350.
- MurAc(oyl-L-Ala-D-gamma-Glu-L-Lys-D-Ala-D-Ala)-diphospho-undecaprenol => Undecaprenyl-diphospho-N-acetylmuramoyl-(N-acetylglucosamine)-L-alanyl-gamma-D-glutamyl-L-lysyl-D-alanyl-D-alanine. MurAc(oyl-L-Ala-D-gamma-Glu-L-Lys-D-Ala-D-Ala)-diphospho-undecaprenol + UDP-N-acetyl-alpha-D-glucosamine <=> Undecaprenyl-diphospho-N-acetylmuramoyl-(N-acetylglucosamine)-L-alanyl-gamma-D-glutamyl-L-lysyl-D-alanyl-D-alanine + UDP (R05662, EC 2.4.1.227). Catalysed by UDP-N-acetylglucosamine--N-acetylmuramyl-(pentapeptide) pyrophosphoryl-undecaprenol N-acetylglucosamine transferase: B0X71_10795.
- UDP-N-acetylmuramoyl-L-alanyl-D-glutamate => UDP-N-acetylmuramoyl-L-alanyl-gamma-D-glutamyl-meso-2,6-diaminopimelate. ATP + UDP-N-acetylmuramoyl-L-alanyl-D-glutamate + meso-2,6-Diaminoheptanedioate <=> ADP + Orthophosphate + UDP-N-acetylmuramoyl-L-alanyl-gamma-D-glutamyl-meso-2,6-diaminopimelate (R02788, EC 6.3.2.13). Catalysed by UDP-N-acetylmuramoyl-L-alanyl-D-glutamate--2,6-diaminopimelate ligase: B0X71_02080, B0X71_20040, B0X71_03675, B0X71_20315, B0X71_19160.
- UDP-N-acetylmuramoyl-L-alanyl-gamma-D-glutamyl-meso-2,6-diaminopimelate + D-Alanyl-D-alanine => UDP-N-acetylmuramoyl-L-alanyl-D-glutamyl-6-carboxy-L-lysyl-D-alanyl-D-alanine. ATP + UDP-N-acetylmuramoyl-L-alanyl-gamma-D-glutamyl-meso-2,6-diaminopimelate + D-Alanyl-D-alanine <=> ADP + Orthophosphate + UDP-N-acetylmuramoyl-L-alanyl-D-glutamyl-6-carboxy-L-lysyl-D-alanyl-D-alanine (R04617, EC 6.3.2.10). Catalysed by UDP-N-acetylmuramoyl-tripeptide--D-alanyl-D-alanine ligase: B0X71_02675.
- UDP-N-acetylmuramoyl-L-alanyl-D-glutamyl-6-carboxy-L-lysyl-D-alanyl-D-alanine + di-trans,poly-cis-Undecaprenyl phosphate => Undecaprenyl-diphospho-N-acetylmuramoyl-L-alanyl-D-glutamyl-meso-2,6-diaminopimeloyl-D-alanyl-D-alanine. UDP-N-acetylmuramoyl-L-alanyl-D-glutamyl-6-carboxy-L-lysyl-D-alanyl-D-alanine + di-trans,poly-cis-Undecaprenyl phosphate <=> UMP + Undecaprenyl-diphospho-N-acetylmuramoyl-L-alanyl-D-glutamyl-meso-2,6-diaminopimeloyl-D-alanyl-D-alanine (R05630, EC 2.7.8.13). Catalysed by phospho-N-acetylmuramoyl-pentapeptide-transferase: B0X71_12350.
- Undecaprenyl-diphospho-N-acetylmuramoyl-L-alanyl-D-glutamyl-meso-2,6-diaminopimeloyl-D-alanyl-D-alanine => Undecaprenyl-diphospho-N-acetylmuramoyl-(N-acetylglucosamine)-L-alanyl-D-glutamyl-meso-2,6-diaminopimeloyl-D-alanyl-D-alanine. Undecaprenyl-diphospho-N-acetylmuramoyl-L-alanyl-D-glutamyl-meso-2,6-diaminopimeloyl-D-alanyl-D-alanine + UDP-N-acetyl-alpha-D-glucosamine <=> Undecaprenyl-diphospho-N-acetylmuramoyl-(N-acetylglucosamine)-L-alanyl-D-glutamyl-meso-2,6-diaminopimeloyl-D-alanyl-D-alanine + UDP (R05032, EC 2.4.1.227). Catalysed by UDP-N-acetylglucosamine--N-acetylmuramyl-(pentapeptide) pyrophosphoryl-undecaprenol N-acetylglucosamine transferase: B0X71_10795.
- UDP-N-acetyl-3-(1-carboxyvinyl)-D-glucosamine => UDP-N-acetylmuramate. UDP-N-acetylmuramate + NADP+ <=> UDP-N-acetyl-3-(1-carboxyvinyl)-D-glucosamine + NADPH + H+ (R03192, EC 1.3.1.98). Catalysed by UDP-N-acetylmuramate dehydrogenase: B0X71_02450.
- D-Alanine <=> D-Alanyl-D-alanine. ATP + 2 D-Alanine <=> ADP + Orthophosphate + D-Alanyl-D-alanine (R01150, EC 6.3.2.4). Catalysed by D-alanine-D-alanine ligase: B0X71_02670.
- di-trans,poly-cis-Undecaprenol => di-trans,poly-cis-Undecaprenyl phosphate. ATP + di-trans,poly-cis-Undecaprenol <=> ADP + di-trans,poly-cis-Undecaprenyl phosphate (R05626, EC 2.7.1.66). Catalysed by undecaprenol kinase: B0X71_07615.
- trans,trans-Farnesyl diphosphate => di-trans,poly-cis-Undecaprenyl diphosphate. trans,trans-Farnesyl diphosphate + 8 Isopentenyl diphosphate <=> di-trans,poly-cis-Undecaprenyl diphosphate + 8 Diphosphate (R06447, EC 2.5.1.31). Catalysed by undecaprenyl diphosphate synthase: B0X71_11960, B0X71_20500.
- di-trans,poly-cis-Undecaprenyl diphosphate => di-trans,poly-cis-Undecaprenyl phosphate. di-trans,poly-cis-Undecaprenyl diphosphate + H2O <=> di-trans,poly-cis-Undecaprenyl phosphate + Orthophosphate (R05627, EC 3.6.1.27). Catalysed by undecaprenyl-diphosphatase: B0X71_00990.

[Other genes on the map]
- B0X71_11280: penicillin-binding protein [K05366; EC 2.4.99.28, 3.4.16.4]
- B0X71_12355: penicillin-binding protein [K08724]
- B0X71_07760: penicillin-binding protein [K21465]
- B0X71_00060: D-alanyl-D-alanine carboxypeptidase [K07258; EC 3.4.16.4]
- B0X71_20320: D-alanyl-D-alanine carboxypeptidase [K07258; EC 3.4.16.4]
- B0X71_13665: D-alanyl-D-alanine carboxypeptidase/D-alanyl-D-alanine-endopeptidase [K07259; EC 3.4.16.4, 3.4.21.-]
- B0X71_13865: hypothetical protein [K07260; EC 3.4.17.14]
- B0X71_13870: hypothetical protein [K07260; EC 3.4.17.14]
- B0X71_07025: hypothetical protein [K07260; EC 3.4.17.14]
- B0X71_02565: D-alanyl-D-alanine carboxypeptidase [K07260; EC 3.4.17.14]
- B0X71_06620: peptidoglycan glycosyltransferase [K03693]
